Cell Envelope Biosynthesis in Pseudorhizobium pelagicum R1 200B4
Subsystem of EMBL GEMs Pseudorhizobium pelagicum R1 200B4, a genome-scale metabolic model of Pseudorhizobium pelagicum R1 200B4. It holds 124 reactions and 54 genes.
The model file names no subsystems; reactions are grouped by the subsystem or pathway that their identifiers have in BiGG, VMH, KEGG or MetaCyc, so a group may be only a fragment of its pathway.

- Acetoacetyl-ACP + H+ + NADPH ⇌ (3R)-3-Hydroxyacyl-[acyl-carrier protein] + NADP+ in the cytosol. 3-oxoacyl-[acyl-carrier-protein] reductase (n-C4:0) (EC 1.1.1.100), encoded by WP_029617557.1 or WP_029618456.1 or WP_037162453.1 or WP_037168448.1.
- (3R)-3-Hydroxyacyl-[acyl-carrier protein] → But-2-enoyl-[acyl-carrier protein] + H2O in the cytosol. 3-hydroxyacyl-[acyl-carrier-protein] dehydratase (n-C4:0) (EC 4.2.1.58), encoded by WP_029618959.1 or WP_029620796.1 or WP_037163220.1.
- But-2-enoyl-[acyl-carrier protein] + H+ + NADH → Butyryl-ACP (n-C4:0ACP) + NAD+ in the cytosol. Enoyl-[acyl-carrier-protein] reductase (NADH) (n-C4:0) (EC 2.3.1.-), encoded by WP_029617131.1.
- Butyryl-ACP (n-C4:0ACP) + H+ + Malonyl-[acyl-carrier protein] → 3-Oxohexanoyl-[acyl-carrier protein] + Acyl carrier protein + CO2 in the cytosol. 3-oxoacyl-[acyl-carrier-protein] synthase (n-C6:0) (EC 2.3.1.86), encoded by WP_029618537.1 or WP_029618958.1 or WP_037163223.1 or WP_037167431.1.
- 3-Oxohexanoyl-[acyl-carrier protein] + H+ + NADPH ⇌ (R)-3-Hydroxyhexanoyl-[acyl-carrier protein] + NADP+ in the cytosol. 3-oxoacyl-[acyl-carrier-protein] reductase (n-C6:0) (EC 2.3.1.86), encoded by WP_029617557.1 or WP_029618456.1 or WP_037162453.1 or WP_037168448.1.
- (R)-3-Hydroxyhexanoyl-[acyl-carrier protein] → H2O + Trans-Hex-2-enoyl-[acyl-carrier protein] in the cytosol. 3-hydroxyacyl-[acyl-carrier-protein] dehydratase (n-C6:0) (EC 4.2.1.59), encoded by WP_029618959.1 or WP_029620796.1 or WP_037163220.1.
- H+ + NADH + Trans-Hex-2-enoyl-[acyl-carrier protein] → Hexanoyl-ACP (n-C6:0ACP) + NAD+ in the cytosol. Enoyl-[acyl-carrier-protein] reductase (NADH) (n-C6:0) (EC 2.3.1.-), encoded by WP_029617131.1.
- H+ + Hexanoyl-ACP (n-C6:0ACP) + Malonyl-[acyl-carrier protein] → 3-Oxooctanoyl-[acyl-carrier protein] + Acyl carrier protein + CO2 in the cytosol. 3-oxoacyl-[acyl-carrier-protein] synthase (n-C8:0) (EC 2.3.1.86), encoded by WP_029618537.1 or WP_029618958.1 or WP_037163223.1 or WP_037167431.1.
- 3-Oxooctanoyl-[acyl-carrier protein] + H+ + NADPH ⇌ (R)-3-Hydroxyoctanoyl-[acyl-carrier protein] + NADP+ in the cytosol. 3-oxoacyl-[acyl-carrier-protein] reductase (n-C8:0) (EC 2.3.1.86), encoded by WP_029617557.1 or WP_029618456.1 or WP_037162453.1 or WP_037168448.1.
- (R)-3-Hydroxyoctanoyl-[acyl-carrier protein] → H2O + Trans-Oct-2-enoyl-[acyl-carrier protein] in the cytosol. 3-hydroxyacyl-[acyl-carrier-protein] dehydratase (n-C8:0) (EC 4.2.1.59), encoded by WP_029618959.1 or WP_029620796.1 or WP_037163220.1.
- H+ + NADH + Trans-Oct-2-enoyl-[acyl-carrier protein] → NAD+ + Octanoyl-ACP (n-C8:0ACP) in the cytosol. Enoyl-[acyl-carrier-protein] reductase (NADH) (n-C8:0) (EC 2.3.1.-), encoded by WP_029617131.1.
- H+ + Malonyl-[acyl-carrier protein] + Octanoyl-ACP (n-C8:0ACP) → 3-Oxodecanoyl-[acyl-carrier protein] + Acyl carrier protein + CO2 in the cytosol. 3-oxoacyl-[acyl-carrier-protein] synthase (n-C10:0) (EC 2.3.1.86), encoded by WP_029618537.1 or WP_029618958.1 or WP_037163223.1 or WP_037167431.1.
- 3-Oxodecanoyl-[acyl-carrier protein] + H+ + NADPH ⇌ (R)-3-Hydroxydecanoyl-[acyl-carrier protein] + NADP+ in the cytosol. 3-oxoacyl-[acyl-carrier-protein] reductase (n-C10:0) (EC 2.3.1.86), encoded by WP_029617557.1 or WP_029618456.1 or WP_037162453.1 or WP_037168448.1.
- (R)-3-Hydroxydecanoyl-[acyl-carrier protein] → H2O + Trans-Dec-2-enoyl-[acyl-carrier protein] in the cytosol. 3-hydroxyacyl-[acyl-carrier-protein] dehydratase (n-C10:0) (EC 4.2.1.59), encoded by WP_029618959.1 or WP_029620796.1 or WP_037163220.1.
- H+ + NADH + Trans-Dec-2-enoyl-[acyl-carrier protein] → Decanoyl-ACP (n-C10:0ACP) + NAD+ in the cytosol. Enoyl-[acyl-carrier-protein] reductase (NADH) (n-C10:0) (EC 2.3.1.-), encoded by WP_029617131.1.
- Decanoyl-ACP (n-C10:0ACP) + H+ + Malonyl-[acyl-carrier protein] → 3-Oxododecanoyl-[acyl-carrier protein] + Acyl carrier protein + CO2 in the cytosol. 3-oxoacyl-[acyl-carrier-protein] synthase (n-C12:0) (EC 2.3.1.86), encoded by WP_029618537.1 or WP_029618958.1 or WP_037163223.1 or WP_037167431.1.
- 3-Oxododecanoyl-[acyl-carrier protein] + H+ + NADPH ⇌ (R)-3-Hydroxydodecanoyl-[acyl-carrier protein] + NADP+ in the cytosol. 3-oxoacyl-[acyl-carrier-protein] reductase (n-C12:0) (EC 2.3.1.86), encoded by WP_029617557.1 or WP_029618456.1 or WP_037162453.1 or WP_037168448.1.
- (R)-3-Hydroxydodecanoyl-[acyl-carrier protein] → H2O + Trans-Dodec-2-enoyl-[acyl-carrier protein] in the cytosol. 3-hydroxyacyl-[acyl-carrier-protein] dehydratase (n-C12:0) (EC 4.2.1.59), encoded by WP_029618959.1 or WP_029620796.1 or WP_037163220.1.
- H+ + NADH + Trans-Dodec-2-enoyl-[acyl-carrier protein] → Dodecanoyl-ACP (n-C12:0ACP) + NAD+ in the cytosol. Enoyl-[acyl-carrier-protein] reductase (NADH) (n-C12:0) (EC 2.3.1.-), encoded by WP_029617131.1.
- Dodecanoyl-ACP (n-C12:0ACP) + H+ + Malonyl-[acyl-carrier protein] → 3-Oxotetradecanoyl-[acyl-carrier protein] + Acyl carrier protein + CO2 in the cytosol. 3-oxoacyl-[acyl-carrier-protein] synthase (n-C14:0) (EC 2.3.1.86), encoded by WP_029618537.1 or WP_029618958.1 or WP_037163223.1 or WP_037167431.1.
- 3-Oxotetradecanoyl-[acyl-carrier protein] + H+ + NADPH ⇌ (R)-3-Hydroxytetradecanoyl-[acyl-carrier protein] + NADP+ in the cytosol. 3-oxoacyl-[acyl-carrier-protein] reductase (n-C14:0) (EC 2.3.1.86), encoded by WP_029617557.1 or WP_029618456.1 or WP_037162453.1 or WP_037168448.1.
- (R)-3-Hydroxytetradecanoyl-[acyl-carrier protein] → H2O + Trans-Tetradec-2-enoyl-[acyl-carrier protein] in the cytosol. 3-hydroxyacyl-[acyl-carrier-protein] dehydratase (n-C14:0) (EC 4.2.1.59), encoded by WP_029618959.1 or WP_029620796.1 or WP_037163220.1.
- H+ + NADH + Trans-Tetradec-2-enoyl-[acyl-carrier protein] → Myristoyl-ACP (n-C14:0ACP) + NAD+ in the cytosol. Enoyl-[acyl-carrier-protein] reductase (NADH) (n-C14:0) (EC 2.3.1.-), encoded by WP_029617131.1.
- H+ + Malonyl-[acyl-carrier protein] + Myristoyl-ACP (n-C14:0ACP) → 3-Oxohexadecanoyl-[acyl-carrier protein] + Acyl carrier protein + CO2 in the cytosol. 3-oxoacyl-[acyl-carrier-protein] synthase (n-C16:0) (EC 2.3.1.86), encoded by WP_029618537.1 or WP_029618958.1 or WP_037163223.1 or WP_037167431.1.
- 3-Oxohexadecanoyl-[acyl-carrier protein] + H+ + NADPH ⇌ R-3-hydroxypalmitoyl-[acyl-carrier protein] + NADP+ in the cytosol. 3-oxoacyl-[acyl-carrier-protein] reductase (n-C16:0) (EC 2.3.1.86), encoded by WP_029617557.1 or WP_029618456.1 or WP_037162453.1 or WP_037168448.1.
- R-3-hydroxypalmitoyl-[acyl-carrier protein] → H2O + Trans-Hexadec-2-enoyl-[acyl-carrier protein] in the cytosol. 3-hydroxyacyl-[acyl-carrier-protein] dehydratase (n-C16:0) (EC 4.2.1.59), encoded by WP_029618959.1 or WP_029620796.1 or WP_037163220.1.
- H+ + NADH + Trans-Hexadec-2-enoyl-[acyl-carrier protein] → NAD+ + Palmitoyl-ACP (n-C16:0ACP) in the cytosol. Enoyl-[acyl-carrier-protein] reductase (NADH) (n-C16:0) (EC 1.3.1.9), encoded by WP_029617131.1.
- H+ + Malonyl-[acyl-carrier protein] + Palmitoyl-ACP (n-C16:0ACP) → 3-Oxooctadecanoyl-[acyl-carrier protein] + Acyl carrier protein + CO2 in the cytosol. 3-oxoacyl-[acyl-carrier-protein] synthase (n-C18:0) (EC 2.3.1.41), encoded by WP_029618537.1 or WP_029618958.1 or WP_037163223.1 or WP_037167431.1.
- 3-Oxooctadecanoyl-[acyl-carrier protein] + H+ + NADPH ⇌ (R)-3-Hydroxyoctadecanoyl-[acyl-carrier protein] + NADP+ in the cytosol. 3-oxoacyl-[acyl-carrier-protein] reductase (n-C18:0) (EC 1.1.1.100), encoded by WP_029617557.1 or WP_029618456.1 or WP_037162453.1 or WP_037168448.1.
- (R)-3-Hydroxyoctadecanoyl-[acyl-carrier protein] → H2O + Trans-octadec-2-enoyl-[acyl-carrier protein] in the cytosol. 3-hydroxyacyl-[acyl-carrier-protein] dehydratase (n-C18:0) (EC 4.2.1.61), encoded by WP_029618959.1 or WP_029620796.1 or WP_037163220.1.
- H+ + NADH + Trans-octadec-2-enoyl-[acyl-carrier protein] → NAD+ + Octadecanoyl-ACP (n-C18:0ACP) in the cytosol. Enoyl-[acyl-carrier-protein] reductase (NADH) (n-C18:0) (EC 1.3.1.9), encoded by WP_029617131.1.
- H+ + NADPH + Trans-octadec-2-enoyl-[acyl-carrier protein] → NADP+ + Octadecanoyl-ACP (n-C18:0ACP) in the cytosol. Enoyl-[acyl-carrier-protein] reductase (NADPH) (n-C18:0) (EC 1.3.1.10), encoded by WP_029617131.1 or WP_037167876.1.
- Acyl carrier protein + ATP + Tetradecanoate (n-C14:0) → AMP + Myristoyl-ACP (n-C14:0ACP) + Diphosphate in the cytosol. Acyl-[acyl-carrier-protein] synthetase (n-C14:0) (EC 6.2.1.20), encoded by WP_051776751.1.
- Acyl carrier protein + ATP + Tetradecenoate (n-C14:1) → AMP + Diphosphate + Cis-tetradec-7-enoyl-[acyl-carrier protein] (n-C14:1) in the cytosol. Acyl-[acyl-carrier-protein] synthetase  (n-C14:1) (EC 6.2.1.20), encoded by WP_051776751.1.
- H+ + Malonyl-[acyl-carrier protein] + Cis-tetradec-7-enoyl-[acyl-carrier protein] (n-C14:1) → 3-oxo-cis-palm-9-eoyl-[acyl-carrier protein] + Acyl carrier protein + CO2 in the cytosol. 3-oxoacyl-[acyl-carrier-protein] synthase (n-C16:1) (EC 2.3.1.41), encoded by WP_029618537.1 or WP_029618958.1 or WP_037163223.1 or WP_037167431.1.
- 3-oxo-cis-palm-9-eoyl-[acyl-carrier protein] + H+ + NADPH → (R)-3-hydroxy-cis-palm-9-eoyl-[acyl-carrier protein] + NADP+ in the cytosol. 3-oxoacyl-[acyl-carrier-protein] reductase (n-C16:1) (EC 1.1.1.100), encoded by WP_029617557.1 or WP_029618456.1 or WP_037162453.1 or WP_037168448.1.
- (R)-3-hydroxy-cis-palm-9-eoyl-[acyl-carrier protein] → H2O + Trans-3-cis-9-palmitoleoyl-[acyl-carrier protein] in the cytosol. 3-hydroxyacyl-[acyl-carrier-protein] dehydratase (n-C16:1) (EC 4.2.1.61), encoded by WP_029618959.1 or WP_029620796.1 or WP_037163220.1.
- H+ + NADH + Trans-3-cis-9-palmitoleoyl-[acyl-carrier protein] → Cis-hexadec-9-enoyl-[acyl-carrier protein] (n-C16:1) + NAD+ in the cytosol. Enoyl-[acyl-carrier-protein] reductase (NADH) (n-C16:1) (EC 1.3.1.9), encoded by WP_029617131.1.
- H+ + Cis-hexadec-9-enoyl-[acyl-carrier protein] (n-C16:1) + Malonyl-[acyl-carrier protein] → 3-oxo-cis-vacc-11-enoyl-[acyl-carrier protein] + Acyl carrier protein + CO2 in the cytosol. 3-oxoacyl-[acyl-carrier-protein] synthase (n-C18:1) (EC 2.3.1.179), encoded by WP_029618537.1 or WP_029618958.1 or WP_037163223.1 or WP_037167431.1.
- 3-oxo-cis-vacc-11-enoyl-[acyl-carrier protein] + H+ + NADPH → (R)-3-hydroxy-cis-vacc-11-enoyl-[acyl-carrier protein] + NADP+ in the cytosol. 3-oxoacyl-[acyl-carrier-protein] reductase (n-C18:1) (EC 1.1.1.100), encoded by WP_029617557.1 or WP_029618456.1 or WP_037162453.1 or WP_037168448.1.
- (R)-3-hydroxy-cis-vacc-11-enoyl-[acyl-carrier protein] → H2O + Trans-3-cis-11-vacceoyl-[acyl-carrier protein] in the cytosol. 3-hydroxyacyl-[acyl-carrier-protein] dehydratase (n-C18:1) (EC 4.2.1.61), encoded by WP_029618959.1 or WP_029620796.1 or WP_037163220.1.
- H+ + NADH + Trans-3-cis-11-vacceoyl-[acyl-carrier protein] → NAD+ + Cis-octadec-11-enoyl-[acyl-carrier protein] (n-C18:1) in the cytosol. Enoyl-[acyl-carrier-protein] reductase (NADH) (n-C18:1) (EC 1.3.1.9), encoded by WP_029617131.1.
- H+ + NADPH + Trans-3-cis-11-vacceoyl-[acyl-carrier protein] → NADP+ + Cis-octadec-11-enoyl-[acyl-carrier protein] (n-C18:1) in the cytosol. Enoyl-[acyl-carrier-protein] reductase (NADPH) (n-C18:1) (EC 1.3.1.10), encoded by WP_029617131.1 or WP_037167876.1.
- Acyl carrier protein + ATP + Hexadecanoate (n-C16:0) → AMP + Palmitoyl-ACP (n-C16:0ACP) + Diphosphate in the cytosol. Acyl-[acyl-carrier-protein] synthetase  (n-C16:0) (EC 6.2.1.20), encoded by WP_051776751.1.
- Acyl carrier protein + ATP + Hexadecenoate (n-C16:1) → AMP + Cis-hexadec-9-enoyl-[acyl-carrier protein] (n-C16:1) + Diphosphate in the cytosol. Acyl-[acyl-carrier-protein] synthetase  (n-C16:1), encoded by WP_051776751.1.
- Acyl carrier protein + ATP + Octadecenoate (n-C18:1) → AMP + Cis-octadec-11-enoyl-[acyl-carrier protein] (n-C18:1) + Diphosphate in the cytosol. Acyl-[acyl-carrier-protein] synthetase  (n-C18:1), encoded by WP_051776751.1.
- Acyl carrier protein + ATP + Octadecanoate (n-C18:0) → AMP + Octadecanoyl-ACP (n-C18:0ACP) + Diphosphate in the cytosol. Acyl-[acyl-carrier-protein] synthetase  (n-C18:0) (EC 6.2.1.20), encoded by WP_051776751.1.
- Acyl carrier protein + ATP + Dodecanoate (n-C12:0) → AMP + Dodecanoyl-ACP (n-C12:0ACP) + Diphosphate in the cytosol. Acyl-[acyl-carrier-protein] synthetase  (n-C12:0) (EC 6.2.1.), encoded by WP_051776751.1.
- Acyl carrier protein + ATP + Decanoate (n-C10:0) → AMP + Decanoyl-ACP (n-C10:0ACP) + Diphosphate in the cytosol. Acyl-[acyl-carrier-protein] synthetase  (n-C10:0) (EC 6.2.1.20), encoded by WP_051776751.1.
- Acyl carrier protein + ATP + Octanoate (n-C8:0) → AMP + Octanoyl-ACP (n-C8:0ACP) + Diphosphate in the cytosol. Acyl-[acyl-carrier-protein] synthetase  (n-C8:0) (EC 6.2.1.), encoded by WP_051776751.1.
- H+ + NADPH + Trans-3-cis-9-palmitoleoyl-[acyl-carrier protein] → Cis-hexadec-9-enoyl-[acyl-carrier protein] (n-C16:1) + NADP+ in the cytosol. Enoyl-[acyl-carrier-protein] reductase (NADPH) (n-C16:1) (EC 1.3.1.10), encoded by WP_029617131.1 or WP_037167876.1.
- H+ + NADPH + Trans-Hexadec-2-enoyl-[acyl-carrier protein] → NADP+ + Palmitoyl-ACP (n-C16:0ACP) in the cytosol. Enoyl-[acyl-carrier-protein] reductase (NADPH) (n-C16:0) (EC 1.3.1.10), encoded by WP_029617131.1 or WP_037167876.1.
- H+ + NADPH + Trans-Tetradec-2-enoyl-[acyl-carrier protein] → Myristoyl-ACP (n-C14:0ACP) + NADP+ in the cytosol. Enoyl-[acyl-carrier-protein] reductase (NADPH) (n-C14:0) (EC 2.3.1.86), encoded by WP_029617131.1 or WP_037167876.1.
- H+ + NADPH + Trans-Dodec-2-enoyl-[acyl-carrier protein] → Dodecanoyl-ACP (n-C12:0ACP) + NADP+ in the cytosol. Enoyl-[acyl-carrier-protein] reductase (NADPH) (n-C12:0) (EC 2.3.1.86), encoded by WP_029617131.1 or WP_037167876.1.
- H+ + NADPH + Trans-Dec-2-enoyl-[acyl-carrier protein] → Decanoyl-ACP (n-C10:0ACP) + NADP+ in the cytosol. Enoyl-[acyl-carrier-protein] reductase (NADPH) (n-C10:0) (EC 2.3.1.86), encoded by WP_029617131.1 or WP_037167876.1.
- Trans-Dec-2-enoyl-[acyl-carrier protein] ⇌ Cis-dec-3-enoyl-[acyl-carrier protein] (n-C10:1) in the cytosol. Trans-2-decenoyl-ACP isomerase, encoded by WP_029618959.1 or WP_029620796.1.
- Cis-dec-3-enoyl-[acyl-carrier protein] (n-C10:1) + H+ + Malonyl-[acyl-carrier protein] → 3-oxo-cis-dodec-5-enoyl-[acyl-carrier protein] + Acyl carrier protein + CO2 in the cytosol. 3-oxoacyl-[acyl-carrier-protein] synthase (n-C12:1) (EC 2.3.1.41), encoded by WP_029618537.1 or WP_029618958.1 or WP_037163223.1 or WP_037167431.1.
- 3-oxo-cis-dodec-5-enoyl-[acyl-carrier protein] + H+ + NADPH → (R)-3-hydroxy-cis-dodec-5-enoyl-[acyl-carrier protein] + NADP+ in the cytosol. 3-oxoacyl-[acyl-carrier-protein] reductase (n-C12:1) (EC 1.1.1.100), encoded by WP_029617557.1 or WP_029618456.1 or WP_037162453.1 or WP_037168448.1.
- (R)-3-hydroxy-cis-dodec-5-enoyl-[acyl-carrier protein] → H2O + Trans-3-cis-5-dodecenoyl-[acyl-carrier protein] in the cytosol. 3-hydroxyacyl-[acyl-carrier-protein] dehydratase (n-C12:1) (EC 4.2.1.61), encoded by WP_029618959.1 or WP_029620796.1 or WP_037163220.1.
- H+ + NADH + Trans-3-cis-5-dodecenoyl-[acyl-carrier protein] → Cis-dodec-5-enoyl-[acyl-carrier protein] (n-C12:1) + NAD+ in the cytosol. Enoyl-[acyl-carrier-protein] reductase (NADH) (n-C12:1) (EC 1.3.1.9), encoded by WP_029617131.1.
- Cis-dodec-5-enoyl-[acyl-carrier protein] (n-C12:1) + H+ + Malonyl-[acyl-carrier protein] → 3-oxo-cis-myristol-7-eoyl-[acyl-carrier protein] + Acyl carrier protein + CO2 in the cytosol. 3-oxoacyl-[acyl-carrier-protein] synthase (n-C14:1) (EC 2.3.1.41), encoded by WP_029618537.1 or WP_029618958.1 or WP_037163223.1 or WP_037167431.1.
- 3-oxo-cis-myristol-7-eoyl-[acyl-carrier protein] + H+ + NADPH → (R)-3-hydroxy-cis-myristol-7-eoyl-[acyl-carrier protein] + NADP+ in the cytosol. 3-oxoacyl-[acyl-carrier-protein] reductase (n-C14:1) (EC 1.1.1.100), encoded by WP_029617557.1 or WP_029618456.1 or WP_037162453.1 or WP_037168448.1.
- (R)-3-hydroxy-cis-myristol-7-eoyl-[acyl-carrier protein] → H2O + Trans-3-cis-7-myristoleoyl-[acyl-carrier protein] in the cytosol. 3-hydroxyacyl-[acyl-carrier-protein] dehydratase (n-C14:1) (EC 4.2.1.61), encoded by WP_029618959.1 or WP_029620796.1 or WP_037163220.1.
- H+ + NADH + Trans-3-cis-7-myristoleoyl-[acyl-carrier protein] → NAD+ + Cis-tetradec-7-enoyl-[acyl-carrier protein] (n-C14:1) in the cytosol. Enoyl-[acyl-carrier-protein] reductase (NADH) (n-C14:1) (EC 1.3.1.9), encoded by WP_029617131.1.
- H+ + NADPH + Trans-3-cis-7-myristoleoyl-[acyl-carrier protein] → NADP+ + Cis-tetradec-7-enoyl-[acyl-carrier protein] (n-C14:1) in the cytosol. Enoyl-[acyl-carrier-protein] reductase (NADPH) (n-C14:1) (EC 1.3.1.10), encoded by WP_029617131.1 or WP_037167876.1.
- H+ + NADPH + Trans-3-cis-5-dodecenoyl-[acyl-carrier protein] → Cis-dodec-5-enoyl-[acyl-carrier protein] (n-C12:1) + NADP+ in the cytosol. Enoyl-[acyl-carrier-protein] reductase (NADPH) (n-C12:1) (EC 1.3.1.10), encoded by WP_029617131.1 or WP_037167876.1.
- H+ + NADPH + Trans-Oct-2-enoyl-[acyl-carrier protein] → NADP+ + Octanoyl-ACP (n-C8:0ACP) in the cytosol. Enoyl-[acyl-carrier-protein] reductase (NADPH) (n-C8:0) (EC 2.3.1.86), encoded by WP_029617131.1 or WP_037167876.1.
- H+ + NADPH + Trans-Hex-2-enoyl-[acyl-carrier protein] → Hexanoyl-ACP (n-C6:0ACP) + NADP+ in the cytosol. Enoyl-[acyl-carrier-protein] reductase (NADPH) (n-C6:0) (EC 2.3.1.86), encoded by WP_029617131.1 or WP_037167876.1.
- But-2-enoyl-[acyl-carrier protein] + H+ + NADPH → Butyryl-ACP (n-C4:0ACP) + NADP+ in the cytosol. Enoyl-[acyl-carrier-protein] reductase (NADPH) (n-C4:0) (EC 2.3.1.86), encoded by WP_029617131.1 or WP_037167876.1.
- 2 D-Alanine + ATP ⇌ ADP + D-Alanyl-D-alanine + H+ + Phosphate in the cytosol. D-alanine-D-alanine ligase (reversible) (EC 6.3.2.4), encoded by WP_029618842.1.
- D-Alanyl-D-alanine + ATP + UDP-N-acetylmuramoyl-L-alanyl-D-gamma-glutamyl-meso-2,6-diaminopimelate → ADP + H+ + Phosphate + UDP-N-acetylmuramoyl-L-alanyl-D-glutamyl-meso-2,6-diaminopimeloyl-D-alanyl-D-alanine in the cytosol. UDP-N-acetylmuramoyl-L-alanyl-D-glutamyl-meso-2,6-diaminopimeloyl-D-alanyl-D-alanine synthetase (EC 6.3.2.10), encoded by WP_037167021.1.
- Undecaprenyl phosphate + UDP-N-acetylmuramoyl-L-alanyl-D-glutamyl-meso-2,6-diaminopimeloyl-D-alanyl-D-alanine → Undecaprenyl-diphospho-N-acetylmuramoyl-L-alanyl-D-glutamyl-meso-2,6-diaminopimeloyl-D-alanyl-D-alanine + UMP in the cytosol. Phospho-N-acetylmuramoyl-pentapeptide-transferase (meso-2,6-diaminopimelate) (EC 2.7.8.13), encoded by WP_029618836.1.
- UDP-N-acetyl-D-glucosamine + Undecaprenyl-diphospho-N-acetylmuramoyl-L-alanyl-D-glutamyl-meso-2,6-diaminopimeloyl-D-alanyl-D-alanine → H+ + Undecaprenyl-diphospho-N-acetylmuramoyl-(N-acetylglucosamine)-L-ala-D-glu-meso-2,6-diaminopimeloyl-D-ala-D-ala + UDP in the cytosol. UDP-N-acetylglucosamine-N-acetylmuramyl-(pentapeptide)pyrophosphoryl-undecaprenol N-acetylglucosamine transferase (EC 2.4.1.227), encoded by WP_037167017.1.
- ATP [cytosol] + CoA [cytosol] + Decanoate (n-C10:0) [periplasm] + H+ [periplasm] → AMP [cytosol] + Decanoyl-CoA (n-C10:0CoA) [cytosol] + H+ [cytosol] + Diphosphate [cytosol]. Fatty-acid-CoA ligase (decanoate transport via vectoral Co-A coupling), encoded by WP_037164992.1 or WP_037169530.1 or WP_081858552.1.
- Decanoyl-CoA (n-C10:0CoA) + H2O → CoA + Decanoate (n-C10:0) + H+ in the cytosol. Fatty-acid-CoA thioesterase (decanoate) (EC 3.1.2.2), encoded by WP_037164705.1.
- ATP [cytosol] + CoA [cytosol] + Dodecanoate (n-C12:0) [periplasm] + H+ [periplasm] → AMP [cytosol] + Dodecanoyl-CoA (n-C12:0CoA) [cytosol] + H+ [cytosol] + Diphosphate [cytosol]. Fatty-acid-CoA ligase (dodecanoate transport via vectoral Co-A coupling), encoded by WP_037164992.1 or WP_037169530.1 or WP_081858552.1.
- Dodecanoyl-CoA (n-C12:0CoA) + H2O → CoA + Dodecanoate (n-C12:0) + H+ in the cytosol. Fatty-acid-CoA thioesterase (dodecanoate) (EC 3.1.2.2), encoded by WP_037164705.1.
- ATP [cytosol] + CoA [cytosol] + H+ [periplasm] + Tetradecanoate (n-C14:0) [periplasm] → AMP [cytosol] + H+ [cytosol] + Diphosphate [cytosol] + Tetradecanoyl-CoA (n-C14:0CoA) [cytosol]. Fatty-acid-CoA ligase (tetradecanoate transport via vectoral Co-A coupling), encoded by WP_037164992.1 or WP_037169530.1 or WP_081858552.1.
- H2O + Tetradecanoyl-CoA (n-C14:0CoA) → CoA + H+ + Tetradecanoate (n-C14:0) in the cytosol. Fatty-acid-CoA thioesterase (tetradecanoate) (EC 3.1.2.2), encoded by WP_037164705.1 or WP_037169724.1.
- ATP [cytosol] + CoA [cytosol] + H+ [periplasm] + Tetradecenoate (n-C14:1) [periplasm] → AMP [cytosol] + H+ [cytosol] + Diphosphate [cytosol] + Tetradecenoyl-CoA (n-C14:1CoA) [cytosol]. Fatty-acid-CoA ligase (tetradecenoate transport via vectoral Co-A coupling), encoded by WP_037169530.1 or WP_081858552.1.
- H2O + Tetradecenoyl-CoA (n-C14:1CoA) → CoA + H+ + Tetradecenoate (n-C14:1) in the cytosol. Fatty-acid-CoA thioesterase (tetradecenoate), encoded by WP_037164705.1.
- ATP [cytosol] + CoA [cytosol] + H+ [periplasm] + Hexadecanoate (n-C16:0) [periplasm] → AMP [cytosol] + H+ [cytosol] + Palmitoyl-CoA (n-C16:0CoA) [cytosol] + Diphosphate [cytosol]. Fatty-acid-CoA ligase (hexadecanoate transport via vectoral Co-A coupling), encoded by WP_037164992.1 or WP_037169530.1 or WP_081858552.1.
- H2O + Palmitoyl-CoA (n-C16:0CoA) → CoA + H+ + Hexadecanoate (n-C16:0) in the cytosol. Fatty-acid-CoA thioesterase (hexadecanoate) (EC 3.1.2.22), encoded by WP_037164705.1 or WP_037169724.1.
- ATP [cytosol] + CoA [cytosol] + H+ [periplasm] + Hexadecenoate (n-C16:1) [periplasm] → AMP [cytosol] + H+ [cytosol] + Hexadecenoyl-CoA (n-C16:1CoA) [cytosol] + Diphosphate [cytosol]. Fatty-acid-CoA ligase (hexadecenoate transport via vectoral Co-A coupling), encoded by WP_037169530.1 or WP_081858552.1.
- H2O + Hexadecenoyl-CoA (n-C16:1CoA) → CoA + H+ + Hexadecenoate (n-C16:1) in the cytosol. Fatty-acid-CoA thioesterase (hexadecenoate), encoded by WP_037164705.1 or WP_037169724.1.
- ATP [cytosol] + CoA [cytosol] + H+ [periplasm] + Octadecanoate (n-C18:0) [periplasm] → AMP [cytosol] + H+ [cytosol] + Diphosphate [cytosol] + Stearoyl-CoA (n-C18:0CoA) [cytosol]. Fatty-acid-CoA ligase (octadecanoate transport via vectoral Co-A coupling), encoded by WP_037169530.1 or WP_081858552.1.
- H2O + Stearoyl-CoA (n-C18:0CoA) → CoA + H+ + Octadecanoate (n-C18:0) in the cytosol. Fatty-acid-CoA thioesterase (octadecanoate) (EC 3.1.2.2), encoded by WP_037164705.1.
- ATP [cytosol] + CoA [cytosol] + H+ [periplasm] + Octadecenoate (n-C18:1) [periplasm] → AMP [cytosol] + H+ [cytosol] + Octadecenoyl-CoA (n-C18:1CoA) [cytosol] + Diphosphate [cytosol]. Fatty-acid-CoA ligase (octadecenoate transport via vectoral Co-A coupling), encoded by WP_037169530.1 or WP_081858552.1.
- H2O + Octadecenoyl-CoA (n-C18:1CoA) → CoA + H+ + Octadecenoate (n-C18:1) in the cytosol. Fatty-acid-CoA thioesterase (octadecenoate), encoded by WP_037164705.1.
- ATP [cytosol] + CoA [cytosol] + H+ [periplasm] + Hexanoate (n-C6:0) [periplasm] → AMP [cytosol] + H+ [cytosol] + Hexanoyl-CoA (n-C6:0CoA) [cytosol] + Diphosphate [cytosol]. Fatty-acid-CoA ligase (hexanoate transport via vectoral Co-A coupling), encoded by WP_037164992.1 or WP_037169530.1 or WP_081858552.1.
- H2O + Hexanoyl-CoA (n-C6:0CoA) → CoA + H+ + Hexanoate (n-C6:0) in the cytosol. Fatty-acid-CoA thioesterase (hexanoate), encoded by WP_037164705.1.
- ATP [cytosol] + CoA [cytosol] + H+ [periplasm] + Octanoate (n-C8:0) [periplasm] → AMP [cytosol] + H+ [cytosol] + Octanoyl-CoA (n-C8:0CoA) [cytosol] + Diphosphate [cytosol]. Fatty-acid-CoA ligase (octanoate transport via vectoral Co-A coupling), encoded by WP_037164992.1 or WP_037169530.1 or WP_081858552.1.
- H2O + Octanoyl-CoA (n-C8:0CoA) → CoA + H+ + Octanoate (n-C8:0) in the cytosol. Fatty-acid-CoA thioesterase (octanoate), encoded by WP_037164705.1.
- Acetyl-CoA + D-Glucosamine 1-phosphate → N-Acetyl-D-glucosamine 1-phosphate + CoA + H+ in the cytosol. Glucosamine-1-phosphate N-acetyltransferase (EC 2.3.1.157), encoded by WP_037165992.1 or WP_037169808.1.
- N-Acetyl-D-glucosamine 1-phosphate + H+ + UTP → Diphosphate + UDP-N-acetyl-D-glucosamine in the cytosol. UDP-N-acetylglucosamine diphosphorylase (EC 2.7.7.23), encoded by WP_037165992.1 or WP_037169808.1.
- Phosphoenolpyruvate + UDP-N-acetyl-D-glucosamine → Phosphate + UDP-N-acetyl-3-O-(1-carboxyvinyl)-D-glucosamine in the cytosol. UDP-N-acetylglucosamine 1-carboxyvinyltransferase (EC 2.5.1.7), encoded by WP_037166412.1.
- H+ + NADPH + UDP-N-acetyl-3-O-(1-carboxyvinyl)-D-glucosamine → NADP+ + UDP-N-acetylmuramate in the cytosol. UDP-N-acetylenolpyruvoylglucosamine reductase (EC 1.3.1.98), encoded by WP_029618841.1.
- L-Alanine + ATP + UDP-N-acetylmuramate → ADP + H+ + Phosphate + UDP-N-acetylmuramoyl-L-alanine in the cytosol. UDP-N-acetylmuramoyl-L-alanine synthetase (EC 6.3.2.8), encoded by WP_037167015.1.
- ATP + D-Glutamate + UDP-N-acetylmuramoyl-L-alanine → ADP + H+ + Phosphate + UDP-N-acetylmuramoyl-L-alanyl-D-glutamate in the cytosol. UDP-N-acetylmuramoyl-L-alanyl-D-glutamate synthetase (EC 6.3.2.9), encoded by WP_037167019.1.
- Meso-2,6-Diaminoheptanedioate + ATP + UDP-N-acetylmuramoyl-L-alanyl-D-glutamate → ADP + H+ + Phosphate + UDP-N-acetylmuramoyl-L-alanyl-D-gamma-glutamyl-meso-2,6-diaminopimelate in the cytosol. UDP-N-acetylmuramoyl-L-alanyl-D-glutamyl-meso-2,6-diaminopimelate synthetase (EC 6.3.2.13), encoded by WP_037167023.1.
- CTP + D-Glucose 1-phosphate + H+ ⇌ Diphosphate + CDP-glucose in the cytosol. Alpha-D-glucose cytidylyltransferase (EC 2.7.7.33), no gene assigned.
- CDP-glucose → H2O + CDP-4-dehydro-6-deoxy-D-glucose in the cytosol. CDP glucose 4 6 dehydratase (EC 4.2.1.45), no gene assigned.
- H+ + NADH + CDP-4-dehydro-6-deoxy-D-glucose → H2O + NAD+ + CDP-4-dehydro-3-6-dideoxy-D-glucose in the cytosol. CDP 4 dehydro 6 deoxyglucose reductase, no gene assigned.
- H+ + NADH + CDP-4-dehydro-3-6-dideoxy-D-glucose → NAD+ + CDP-abequose in the cytosol. CDP abequose synthase, no gene assigned.
- DTTP + D-Glucose 1-phosphate + H+ → DTDPglucose + Diphosphate in the cytosol. Glucose-1-phosphate thymidylyltransferase (EC 2.7.7.24), encoded by WP_037169954.1 or WP_081858582.1.
- DTDPglucose → DTDP-4-dehydro-6-deoxy-D-glucose + H2O in the cytosol. DTDPglucose 4,6-dehydratase (EC 4.2.1.46), encoded by WP_037167623.1 or WP_037169938.1 or WP_081858418.1.
- DTDP-4-dehydro-6-deoxy-D-glucose → DTDP-4-dehydro-6-deoxy-L-mannose in the cytosol. DTDP-4-dehydrorhamnose 3,5-epimerase (EC 5.1.3.13), encoded by WP_037167625.1.
- DTDP-4-dehydro-6-deoxy-L-mannose + H+ + NADPH → DTDP-L-rhamnose + NADP+ in the cytosol. DTDP-4-dehydrorhamnose reductase (EC 1.1.1.133), encoded by WP_037167621.1.
- D-Glucose 1-phosphate + H+ + UTP → Diphosphate + UDPglucose in the cytosol. UTP-glucose-1-phosphate uridylyltransferase (irreversible) (EC 2.7.7.9), encoded by WP_029616720.1 or WP_037167578.1.
- H2O + 2 NAD+ + UDPglucose → 3 H+ + 2 NADH + UDP-D-glucuronate in the cytosol. UDPglucose 6-dehydrogenase (EC 1.1.1.22), encoded by WP_037161397.1 or WP_037169413.1 or WP_051776552.1.
- D-Fructose 6-phosphate + L-Glutamine → D-Glucosamine 6-phosphate + L-Glutamate in the cytosol. Glutamine-fructose-6-phosphate transaminase (EC 2.6.1.16), encoded by WP_037165990.1 or WP_037167860.1.
- D-Glucosamine 1-phosphate ⇌ D-Glucosamine 6-phosphate in the cytosol. Phosphoglucosamine mutase (EC 5.4.2.10), encoded by WP_029616795.1 or WP_037161426.1.
- D-Glutamate ⇌ L-Glutamate in the cytosol. Glutamate racemase (EC 5.1.1.3), encoded by WP_037163081.1.
- H2O + Two disacharide linked murein units, pentapeptide crosslinked tetrapeptide (A2pm->D-ala) (middle of chain) → D-Alanine + Two disacharide linked murein units, tetrapeptide corsslinked tetrapeptide (A2pm->D-ala) (middle of chain) in the extracellular space. Murein D,D-carboxypeptidase (murein5px4p) (periplasm) (EC 3.4.16.4), encoded by WP_081851978.1.
- H2O + Three disacharide linked murein units (pentapeptide crosslinked tetrapeptide (A2pm->D-ala) tetrapeptide corsslinked tetrapeptide (A2pm->D-ala)) (middle of chain) → D-Alanine + Three disacharide linked murein units (tetrapeptide crosslinked tetrapeptide (A2pm->D-ala) & tetrapeptide corsslinked tetrapeptide (A2pm->D-ala)) (middle of chain) in the extracellular space. Murein D,D-carboxypeptidase (murein5px4px4p) (periplasm) (EC 3.4.16.4), encoded by WP_081851978.1.
- H2O + Two linked disacharide pentapeptide murein units (uncrosslinked, middle of chain) → D-Alanine + Two linked disacharide pentapeptide and tetrapeptide murein units (uncrosslinked, middle of chain) in the extracellular space. Murein D,D-carboxypeptidase (murein5p5p) (periplasm) (EC 3.4.16.4), encoded by WP_081851978.1.
- H2O + Two linked disacharide pentapeptide and tetrapeptide murein units (uncrosslinked, middle of chain) → D-Alanine + Two linked disacharide tetrapeptide murein units (uncrosslinked, middle of chain) in the extracellular space. Murein D,D-carboxypeptidase (murein5p4p) (periplasm) (EC 3.4.16.4), encoded by WP_081851978.1.
- H2O + Two linked disacharide pentapeptide and tripeptide murein units (uncrosslinked, middle of chain) → D-Alanine + Two linked disacharide tetrapeptide and tripeptide murein units (uncrosslinked, middle of chain) in the extracellular space. Murein D,D-carboxypeptidase (murein5p3p) (periplasm) (EC 3.4.16.4), encoded by WP_081851978.1.
- H2O + 1D-myo-Inositol 1-phosphate → Myo-Inositol + Phosphate in the cytosol. Myo-inositol 1-phosphatase (EC 3.1.3.25), encoded by WP_029616751.1 or WP_037161631.1.
- Acetyl-CoA + Undecaprenyl diphosphate galactose-rhamnose-mannose-abequose → CoA + Undecaprenyl diphosphate galactose-rhamnose-mannose-abequose-acetyl in the cytosol. O-antigen Acetyl-Transferase, no gene assigned.
- H2O + Undecaprenyl diphosphate → H+ + Phosphate + Undecaprenyl phosphate in the cytosol. Undecaprenyl-diphosphatase, encoded by WP_037166606.1.
- GDP-D-mannose + H2O → GDP + H+ + D-Mannose in the cytosol. GDP-mannose mannosyl hydrolase, encoded by WP_081858497.1.
- GDP-D-mannose + H2O → GMP + 2 H+ + D-Mannose 1-phosphate in the cytosol. GDP-mannose phyrophosphatase (EC 3.6.1.21), encoded by WP_037167397.1.
- GDP + H+ + D-Mannose 1-phosphate → GDP-D-mannose + Phosphate in the cytosol. Mannose-1-phosphate guanylyltransferase (GDP) (EC 2.7.7.22), encoded by WP_037165607.1.

Genes: WP_029618959.1, WP_029620796.1, WP_037163220.1, WP_029617557.1, WP_029618456.1, WP_037162453.1, WP_037168448.1, WP_029618537.1, WP_029618958.1, WP_037163223.1, WP_037167431.1, WP_051776751.1, WP_029618842.1, WP_029617131.1, WP_037167876.1, WP_037164705.1, WP_037169724.1, WP_037164992.1, WP_037169530.1, WP_081858552.1, WP_037165992.1, WP_037169808.1, WP_037169954.1, WP_081858582.1, WP_029616720.1, WP_037167578.1, WP_081858497.1, WP_037167397.1, WP_037165990.1, WP_037167860.1, WP_037163081.1, WP_037165607.1, WP_081851978.1, WP_029616751.1, WP_037161631.1, WP_029618836.1, WP_029616795.1, WP_037161426.1, WP_037167625.1, WP_037167621.1, WP_037167623.1, WP_037169938.1, WP_081858418.1, WP_037167023.1, WP_037166412.1, WP_037167017.1, WP_037167019.1, WP_037167015.1, WP_029618841.1, WP_037166606.1, WP_037161397.1, WP_037169413.1, WP_051776552.1, WP_037167021.1